Organism: Acinetobacter parvus DSM 16617 = CIP 108168. Proteins placed by automatic annotation (unreviewed entries).

Sub-pathway: FMN from riboflavin (ATP route)
Step 1 of 1: riboflavin kinase (EC 2.7.1.26); FAD synthase (EC 2.7.7.2). Genes: F988_00120 (N8QFZ0)
  riboflavin + ATP = FMN + ADP + H(+) [RHEA:14357]
  FMN + ATP + H(+) = FAD + diphosphate [RHEA:17237]

Pathway: FMN biosynthesis (cofactor biosynthesis) in Acinetobacter parvus DSM 16617 = CIP 108168.
